One subsystem of AGORA2 Actinomyces israelii DSM 43320, a genome-scale metabolic model of Actinomyces israelii DSM 43320, version 2.01: 6 reactions and 5 genes.

reaction | equation | compartment | EC | gene rule | PMID
Ferroxidase | 4 Fe2+ + 4 H+ + O2 => 4 Fe3+ + 2 H2O | cytosol | 1.16.3.1 | O145_RS12710 | -
GTP diphosphokinase | ATP + GTP => AMP + Guanosine 3-diphosphate 5-triphosphate + H+ | cytosol | 2.7.6.5 | O145_RS07510 | -
5-Nucleotidase (dTMP) | H2O + NMN => phosphate + N-Ribosylnicotinamide | cytosol | 3.1.3.35, 3.1.3.5, 3.1.3.89 | O145_RS03585 | -
riboflavin synthase | 2 6,7-Dimethyl-8-(1-D-ribityl)lumazine => 4-(1-D-Ribitylamino)-5-aminouracil + Riboflavin | cytosol | 2.5.1.9 | O145_RS02405 | -
Riboflavin Kinase | ATP + Riboflavin => ADP + FMN + H+ | cytosol | 2.7.1.26 | O145_RS05420 and O145_RS05420 | -
FMN Adenylyltransferase | ATP + FMN + H+ => FAD + Diphosphate | cytosol | 2.7.7.2 | O145_RS05420 and O145_RS05420 | -

Subsystem: Vitamin B2 metabolism